Organism: Methanobacterium lacus. Proteins placed by automatic annotation (unreviewed entries).

Sub-pathway: L-homoserine from L-aspartate
Step 1 of 3: aspartate kinase (EC 2.7.2.4). Genes: Metbo_1907 (F0TAQ5)
  L-aspartate + ATP = 4-phospho-L-aspartate + ADP [RHEA:23776]
Step 2 of 3: aspartate-semialdehyde dehydrogenase (EC 1.2.1.11). Genes: asd (Metbo_1904, F0TAQ2)
  L-aspartate 4-semialdehyde + phosphate + NADP(+) = 4-phospho-L-aspartate + NADPH + H(+) [RHEA:24284]

Sub-pathway: O-acetyl-L-homoserine from L-homoserine
Step 1 of 1: homoserine O-acetyltransferase (EC 2.3.1.31). Genes: metXA (Metbo_1213, F0T6E1)
  L-homoserine + acetyl-CoA = O-acetyl-L-homoserine + CoA [RHEA:13701]

Not placed at a step:
Other members. Genes: Metbo_1173 (F0T6A2), Metbo_0288 (F0T8C8)

Pathway: L-methionine biosynthesis via de novo pathway (amino-acid biosynthesis) in Methanobacterium lacus.
